MapMan bin: Protein homeostasis > autophagy > phagophore expansion > ATG8-binding cargo receptor activities > reticulophagy cargo receptor (C53)
Species: Oryza sativa Japonica Group
Database: MapMan bin assignment (MapMan store resource 541)
Identifier: 19.3.3.1.5
Parent bin: Protein homeostasis > autophagy > phagophore expansion > ATG8-binding cargo receptor activities

Genes assigned to this bin (1):
- LOC4340889 (CDK5RAP3-like protein)
